Organism: Shewanella violacea DSS12. Proteins placed by automatic annotation (unreviewed entries).

Member: tRNA (guanine(46)-N(7))-methyltransferase (EC 2.1.1.33). Genes: trmB (SVI_1031, D4ZH53)
  guanosine(46) in tRNA + S-adenosyl-L-methionine = N(7)-methylguanosine(46) in tRNA + S-adenosyl-L-homocysteine [RHEA:42708]

Pathway: N(7)-methylguanine-tRNA biosynthesis (trna modification) in Shewanella violacea DSS12.
